A KEGG organism pathway
Organism: Limulus polyphemus (Atlantic horseshoe crab) (Eukaryotes > Animals > other Arthropods > Chelicerates)
Derived from the reference map by orthology, which does not show that the pathway is active here.

Reactions:
- Sulfate <=> Adenylyl sulfate. ATP + Sulfate <=> Diphosphate + Adenylyl sulfate (R00529, EC 2.7.7.4). Catalysed by 3'-phosphoadenosine 5'-phosphosulfate synthase: 106465531, 106468673.
- Adenylyl sulfate => 3'-Phosphoadenylyl sulfate. ATP + Adenylyl sulfate <=> ADP + 3'-Phosphoadenylyl sulfate (R00509, EC 2.7.1.25). Catalysed by 3'-phosphoadenosine 5'-phosphosulfate synthase: 106465531, 106468673.
- 3'-Phosphoadenylyl sulfate => Adenylyl sulfate. 3'-Phosphoadenylyl sulfate + H2O <=> Adenylyl sulfate + Orthophosphate (R00508, EC 3.1.3.7). Catalysed by 3'(2'), 5'-bisphosphate nucleotidase: 106468235; Golgi-resident PAP phosphatase: 106471795, 106471872.
- Sulfite => Sulfate. Sulfite + Oxygen + H2O <=> Sulfate + Hydrogen peroxide (R00533, EC 1.8.3.1). Catalysed by sulfite oxidase: shop (106460207).
- Hydrogen sulfide => S-Sulfanylglutathione. Hydrogen sulfide + Glutathione + Quinone <=> S-Sulfanylglutathione + Hydroquinone (R11929, EC 1.8.5.8). Catalysed by eukaryotic sulfide quinone oxidoreductase: Sqor (106465023), 106467523.
- S-Sulfanylglutathione => Sulfite. S-Sulfanylglutathione + Oxygen + H2O <=> Glutathione + Sulfite (R08678, EC 1.13.11.18). Catalysed by sulfur dioxygenase: 106462787, 106473072.
- Methanethiol => Hydrogen sulfide. Methanethiol + Oxygen + H2O <=> Hydrogen sulfide + Formaldehyde + Hydrogen peroxide (R01851, EC 1.8.3.4). Catalysed by methanethiol oxidase: 106462760.

Name of this pathway: Sulfur metabolism - Limulus polyphemus (Atlantic horseshoe crab)
KEGG pathway lpol00920
Class: Metabolism > Energy metabolism

Sulfur is an essential element for life and the metabolism of organic sulfur compounds plays an important role in the global sulfur cycle. Sulfur occurs in various oxidation states ranging from +6 in sulfate to -2 in sulfide (H2S). Sulfate reduction can occur in both an energy consuming assimilatory pathway and an energy producing dissimilatory pathway. The assimilatory pathway, which is found in a wide range of organisms, produces reduced sulfur compounds for the biosynthesis of S-containing amino acids and does not lead to direct excretion of sulfide. In the dissimilatory pathway, which is restricted to obligatory anaerobic bacterial and archaeal lineages, sulfate (or sulfur) is the terminal electron acceptor of the respiratory chain producing large quantities of inorganic sulfide. Both pathways start from the activation of sulfate by reaction with ATP to form adenylyl sulfate (APS). In the assimilatory pathway APS is converted to 3'-phosphoadenylyl sulfate (PAPS) and then reduced to sulfite, and sulfite is further reduced to sulfide by the assimilatory sulfite reductase. In the dissimilatory pathway APS is directly reduced to sulfite, and sulfite is further reduced to sulfide by the dissimilatory sulfite reductase. The capacity for oxidation of sulfur is quite widespread among bacteria and archaea, comprising phototrophs and chemolithoautotrophs. The SOX (sulfur-oxidation) system is a well-known sulfur oxidation pathway and is found in both photosynthetic and non-photosynthetic sulfur-oxidizing bacteria. Green sulfur bacteria and purple sulfur bacteria carry out anoxygenic photosynthesis with reduced sulfur compounds such as sulfide and elemental sulfur, as well as thiosulfate (in some species with the SOX system), as the electron donor for photoautotrophic growth. In some chemolithoautotrophic sulfur oxidizers (such as Thiobacillus denitrificans), it has been suggested that dissimilatory sulfur reduction enzymes operate in the reverse direction, forming a sulfur oxidation pathway from sulfite to APS and then to sulfate.
